EMBL GEMs Corynebacterium deserti GIMN1 010, a genome-scale metabolic model of Corynebacterium deserti GIMN1 010: subsystems with one or two reactions
The model file names no subsystems; reactions are grouped by the subsystem or pathway that their identifiers have in BiGG, VMH, KEGG or MetaCyc, so a group may be only a fragment of its pathway.

Benzoate degradation
- CoA + 3-Oxoadipyl-CoA => Acetyl-CoA + Succinyl-CoA in the cytosol. 3-oxoadipyl-CoA thiolase (EC 2.3.1.174), encoded by WP_053545476.1 or WP_053545980.1.

Urea cycle and metabolism of amino groups
- 4-Aminobutanal + H2O + NADP+ => 4-Aminobutanoate + 2 H+ + NADPH in the cytosol. 4-Aminobutyraldehyde:NAD+ oxidoreductase (EC 1.2.1.3), encoded by WP_053545747.1.

Lipids
- Acetyl-CoA + Decanoyl CoA <=> 3-Oxododecanoyl-CoA + CoA in the cytosol. Acetyl CoA C acyltransferase  decanoyl CoA (EC 2.3.1.16), encoded by WP_053545476.1.
- NAD+ + Decanoyl CoA <=> Trans-Dec-2-enoyl-CoA + H+ + NADH in the cytosol. Acyl CoA dehydrogenase  decanoyl CoA (EC 1.1.1, 1.3.99.3), no gene assigned.

Aminosugars metabolism
- N-Acetyl-D-glucosamine 6-phosphate <=> N-Acetyl-D-glucosamine 1-phosphate in the cytosol. Phosphoacetylglucosamine mutase (EC 5.4.2.3), encoded by WP_053544191.1.

Nucleotides and nucleic acids
- ATP + Deoxycytidine => ADP + DCMP + H+ in the cytosol. Deoxycytidine kinase (EC 2.7.1.145, 2.7.1.213, 2.7.1.74), no gene assigned.

Thiamine metabolism
- 5-amino-1-(5-phospho-D-ribosyl)imidazole + 2 H+ => 4-Amino-5-hydroxymethyl-2-methylpyrimidine + Glycolaldehyde + Phosphate in the cytosol. 4 amino 5 hydroxymethyl 2 methylpyrimidine synthetase, no gene assigned.

Coenzymes and prosthetic groups
- 5-amino-1-(5-phospho-D-ribosyl)imidazole + H2O => 4-Amino-5-hydroxymethyl-2-methylpyrimidine + Glycolaldehyde + 0.5 O2 + Phosphate in the cytosol. 4 amino 5 hydroxymethyl 2 methylpyrimidine synthetase, no gene assigned.

IMP Biosynthesis
- 5-amino-1-(5-phospho-D-ribosyl)imidazole + CO2 <=> 5-amino-1-(5-phospho-D-ribosyl)imidazole-4-carboxylate + H+ in the cytosol. Phosphoribosylaminoimidazole carboxylase (EC 4.1.1.21), encoded by (WP_053544295.1 and WP_082353343.1) or (WP_053544317.1 and WP_082353343.1).

Glycerolipid metabolism
- D-Glyceraldehyde + H+ + NADPH => Glycerol + NADP+ in the cytosol. Alcohol dehydrogenase  glycerol  NADP (EC 1.1.1.72), encoded by WP_053543814.1.
- D-Glyceraldehyde + H2O + NAD+ => (R)-Glycerate + 2 H+ + NADH in the cytosol. D-Glyceraldehyde dehydrogenase (EC 1.2.1.3), encoded by WP_053545747.1.

Ubiquinone Biosynthesis
- 2-Demethylmenaquinone 8 + S-Adenosyl-L-methionine + H+ => S-Adenosyl-L-homocysteine + Menaquinol 8 in the cytosol. S-adenosylmethione:2-demthylmenaquinone methyltransferase (menaquinone 8), encoded by WP_053544107.1.

Starch metabolism
- 199 H2O + Amylose (n=300 repeat units, alpha-1,4-glc) => 100 D-Glucose + 100 Maltose in the extracellular space. Amylose hydrolysis by alpha-1,4-amylase, encoded by WP_053544671.1.

beta-Alanine metabolism
- Beta-Alanine + Pyruvate <=> L-Alanine + Malonate semialdehyde in the cytosol. B alanine pyruvate aminotransferase (EC 2.6.1.18), no gene assigned.

Glycine, serine and threonine metabolism
- Hydrogen sulfide + L-Serine => L-Cysteine + H2O in the cytosol. L-cysteine (EC 4.2.1.22), encoded by WP_053545266.1.

Pyrimidine metabolism
- CTP + H+ + H2O => Ammonium + UTP in the cytosol. DCTP deaminase (EC 3.5.4.13), encoded by WP_053546228.1.

Folate biosynthesis
- Dihydroneopterin => Glycolaldehyde + 2 Amino 4 hydroxy 6 hydroxymethyl 7 8 dihydropteridine in the cytosol. Dihydroneopterin aldolase, no gene assigned.
- Chorismate + Ammonium => 4-amino-4-deoxychorismate + H2O in the cytosol. PABB (EC 2.6.1.85), encoded by WP_053546101.1.

UTP/CTP de novo Synthesis
- (S)-Dihydroorotate + Menaquinone 6 <=> Orotate + Menaquinol 6 in the cytosol. DHORD3 (EC 1.3.3.1), encoded by WP_053544887.1.

Riboflavin metabolism
- GTP + 3 H2O => Formate + 2 H+ + Diphosphate + 2 5 Diamino 6 hydroxy 4 5 phosphoribosylamino pyrimidine in the cytosol. GTP cyclohydrolase II, encoded by WP_053544998.1.
- H+ + H2O + 2 5 Diamino 6 hydroxy 4 5 phosphoribosylamino pyrimidine => 5-Amino-6-(5'-phosphoribosylamino)uracil + Ammonium in the cytosol. Diaminohydroxyphosphoribosylaminopyrimidine deaminase, encoded by WP_053545000.1.

Pyrimidine catabolism
- 5,6-dihydrouracil + NADP+ <=> H+ + NADPH + Uracil in the cytosol. Dihydrouracil dehydrogenase (NADP) (EC 1.3.1.2), encoded by WP_053544745.1.

Fatty Acid Degradation
- ATP + CoA + Tetradecanoate (n-C14:0) => AMP + Diphosphate + Tetradecanoyl-CoA (n-C14:0CoA) in the cytosol. Fatty acid  CoA ligase  tetradecanoate, encoded by WP_053544053.1.

Fatty Acid Metabolism
- 4 H+ + Hexadecanoate (n-C16:0) + Malonyl-CoA + 3 NADPH + O2 => CO2 + CoA + 3 H2O + 3 NADP+ + Octadecenoate (n-C18:1) in the cytosol. Fatty acid synthase  n C181, no gene assigned.
- ATP + 9 CoA + 7 FAD + 8 H2O + 8 NAD+ + Octadecenoate (n-C18:1) => 9 Acetyl-CoA + AMP + 7 FADH2 + 8 H+ + 8 NADH + Diphosphate in the cytosol. FAO10, no gene assigned.

Methane metabolism
- Formate + NAD+ => CO2 + NADH in the cytosol. Formate dehydrogenase (EC 1.2.1.2), encoded by WP_053544158.1 and WP_053544159.1.

Membrane bioenergetics
- FMN + H+ + NADPH => NADP+ + Flavin mononucleotide reduced in the cytosol. FMN reductase  NADPH dependent, encoded by WP_053546227.1.

Glyoxylate and dicarboxylate metabolism
- Glyoxylate + H2O + NAD+ => 2 H+ + NADH + Oxalate in the cytosol. Glyoxylate oxidase, encoded by WP_053545747.1.

Glycogen Metabolism
- 1124 H2O + Glycogen (n=1500 repeat units) (glc alpha 1,4/6 glc) => 750 D-Glucose + 375 Maltose in the extracellular space. Glycogen hydrolysis by samylases, encoded by WP_053544671.1.

Calvin cycle/Pentose phosphate pathway
- (R)-S-Lactoylglutathione <=> Reduced glutathione + Methylglyoxal in the cytosol. Glyoxalase I; Ni-dependent (EC 4.4.1.5), no gene assigned.

Glutathione metabolism
- 2 Reduced glutathione + Hydrogen peroxide => Oxidized glutathione + 2 H2O in the cytosol. Glutathione peridoxase (EC 1.11.1.9), encoded by WP_053545618.1.

Tyrosine metabolism
- 2-Hydroxyhepta-2-4-dienedioate <=> 2-Oxohept-3-ene-1,7-dioate in the cytosol. 2-hydroxyhepta-2,4-diene-1,7-dioate isomerase, encoded by WP_053546256.1.

Glycine, serine, alanine, and threonine metabolism
- L-Homoserine + NAD+ <=> L-Aspartate 4-semialdehyde + H+ + NADH in the cytosol. HSDx (EC 1.1.1.3), encoded by WP_053544640.1.

ICIT transport
- H+ [extracellular space] + Isocitrate [extracellular space] <=> H+ [cytosol] + Isocitrate [cytosol]. Isocitrate transport inout via proton symport, encoded by WP_053543764.1.

Channel-type facilitator
- Potassium [cytosol] + H+ [extracellular space] => H+ [cytosol] + Potassium [extracellular space]. Potassium transport out via proton antiport, encoded by WP_053545704.1 or WP_053545705.1 or WP_053545706.1.

Fructose and mannose metabolism
- GTP + H+ + D-Mannose 1-phosphate => GDP-D-mannose + Diphosphate in the cytosol. Mannose 1 phosphate guanylyltransferase (EC 2.7.7.13), encoded by WP_053544313.1.

Inositol phosphate metabolism
- D-Glucose 6-phosphate => 1D-myo-Inositol 1-phosphate in the cytosol. Myo Inositol 1 phosphate synthase (EC 5.5.1.4), encoded by WP_053545904.1.

1 2 Propanediol Catabolism
- CoA + NAD+ + Propanal <=> H+ + NADH + Propanoyl-CoA in the cytosol. Methylmalonate-semialdehyde dehydrogenase (propanol) (EC 1.2.1.87), encoded by WP_053543863.1.

Inositol Metabolism
- CoA + Malonate semialdehyde + NAD+ => Acetyl-CoA + CO2 + NADH in the cytosol. Methylmalonate-semialdehyde dehydrogenase (malonic semialdehyde) (EC 1.2.1.27), encoded by WP_053543863.1.

Sugar Metabolism
- Maltoheptaose => Maltooligosyltrehalose in the cytosol. MOTS, encoded by WP_053545252.1.
- H2O + Maltooligosyltrehalose => Maltopentaose + Trehalose in the cytosol. MOTH, encoded by WP_053545258.1.

Wood Ljungadhl Pathway
- H+ + 5,10-Methylenetetrahydrofolate + 2 NADH + Ferredoxin (oxidized form 4:2) <=> 5-Methyltetrahydrofolate + 2 NAD+ + Ferredoxin (reduced form 4:2) in the cytosol. 5,10-methylenetetrahydrofolate reductase (Ferredoxin) Electron bifurcating, no gene assigned.

Energy Metabolism
- FADH2 + 2 NAD+ + Ferredoxin (reduced form 4:2) <=> FAD + 2 NADH + Ferredoxin (oxidized form 4:2) in the cytosol. NAD:FAD oxidoreductase, encoded by WP_053544674.1 and WP_053544675.1.

Nicotinate and nicotinamide metabolism
- H+ + Nicotinate + 5-Phospho-alpha-D-ribose 1-diphosphate => Nicotinate D-ribonucleotide + Diphosphate in the cytosol. NAPRTase (EC 2.4.2.11), encoded by WP_053545560.1.

Biomass and maintenance functions
- ATP + H2O => ADP + H+ + Phosphate in the cytosol. Nucleoside-triphosphatase (ATP) (EC 3.6.4.9), encoded by WP_053544331.1 or WP_053545750.1 or WP_082353508.1.
- ATP + H2O => ADP + H+ + Phosphate in the cytosol. ATP maintenance requirement (EC 3.6.1.15, 3.6.1.3, 3.6.1.5), spontaneous (no gene).

Photorespiration/Glyoxylate Degredation
- H+ + Oxalate => CO2 + Formate in the cytosol. Oxalate decarboxylase (EC 4.1.1.2), no gene assigned.

Aromatic Acid Breakdown
- Phenylacetic acid [extracellular space] <=> Phenylacetic acid [periplasm]. Phenylacetic acid transport via outer membrane porin, encoded by WP_053543869.1.

Gluconeogenesis
- H+ + Pyruvate + Lipoamide => CO2 + S-Acetyldihydrolipoamide in the cytosol. Pyruvate dehydrogenase (lipoamide) (EC 1.2.4.1), encoded by WP_053544025.1.
- CoA + S-Acetyldihydrolipoamide <=> Acetyl-CoA + Dihydrolipoamide in the cytosol. Pyruvate dehydrogenase (dihydrolipoamide) reversible (EC 2.3.1.12), no gene assigned.

Respiration
- ATP + Diphosphate => ADP + Inorganic triphosphate in the cytosol. Polyphosphate kinase, encoded by WP_053544440.1.
- ATP + Phosphate => ADP + Diphosphate in the cytosol. Polyphosphate kinase, encoded by WP_053544440.1.

CoA Biosynthesis
- D-4'-Phosphopantothenate + ATP + L-Cysteine => N-((R)-4-Phosphopantothenoyl)-L-cysteine + AMP + H+ + Diphosphate in the cytosol. 4'-Phosphopantothenate:L-cysteine ligase (EC 6.3.2.5), encoded by WP_053545007.1.

Alternate Carbon source
- H2O + Raffinose => D-Fructose + Melibiose in the periplasm. Raffinose hydrolase (EC 3.2.1.26), encoded by WP_053544581.1.

Pentose and glucuronate interconversions
- H+ [extracellular space] + Ribitol [extracellular space] => H+ [cytosol] + Ribitol [cytosol]. Ribitol transport in via proton symporter, encoded by WP_053543821.1.
- NAD+ + Ribitol <=> H+ + NADH + D-Ribulose in the cytosol. Ribitol dehydrogenase (EC 1.1.1.56), encoded by WP_053545511.1.

Nucleotides
- ATP + H+ + Sulfate => Adenosine 5'-phosphosulfate + Diphosphate in the cytosol. Sulfate adenylyltransferase (EC 2.7.7.4), encoded by WP_053545759.1 and WP_053545760.1.

Cofactor Metabolism
- Isochorismate + Succinic semialdehyde => 2-Succinyl-6-hydroxy-2,4-cyclohexadiene-1-carboxylate + Pyruvate in the cytosol. SHCHCS, encoded by WP_053544103.1.
- Fe2+ + Sirohydrochlorin 2 => 2 H+ + Siroheme in the cytosol. SHCHF2, encoded by WP_082353429.1.

Oxidoreduction of electron transfer metabolites
- H+ + NADPH + Succinyl-CoA <=> CoA + NADP+ + Succinic semialdehyde in the cytosol. Succinyl-coA reductase (NADPH) (EC 1.2.1.76), encoded by WP_053544403.1.

SUCC transport
- ATP [cytosol] + H2O [cytosol] + Succinate [extracellular space] => ADP [cytosol] + H+ [cytosol] + Phosphate [cytosol] + Succinate [cytosol]. Succinate transport via ABC system, encoded by WP_053546264.1.

Cofactor and Prosthetic Group Metabolism
- Hydrogen peroxide + Reduced thioredoxin => 2 H2O + Oxidized thioredoxin in the cytosol. Hydrogen peroxide reductase (thioredoxin) (EC 1.11.1.16), encoded by WP_053545618.1.

Tryptophan metabolism
- 2-Oxoglutarate + L-Tryptophan <=> L-Glutamate + Indolepyruvate in the cytosol. Tryptophan transaminase (EC 2.6.1.27), encoded by WP_053545413.1 or WP_082353496.1.

Transport, ABC system
- ATP [cytosol] + H2O [cytosol] + Urea [periplasm] => ADP [cytosol] + H+ [cytosol] + Phosphate [cytosol] + Urea [cytosol]. Urea transport via ABC system (periplasm), encoded by WP_053544451.1 and WP_053544452.1 and WP_053544453.1 and WP_053544454.1 and WP_053544455.1.

Aromatic Compound degradation
- H2O + NAD+ + 4-Hydroxybenzaldehyde => 4-Hydroxybenzoate + 2 H+ + NADH in the cytosol. VNDH 2 (EC 1.2.1.64), encoded by WP_053543857.1.